Organism: Ananas comosus
Source: MapMan bin assignment (PLAZA 5.0)

Genes assigned to this bin (1):
- Aco026608

MapMan bin: Amino acid metabolism > amino acid racemization > PLP-independent amino acid racemase
Identifier: 4.3.2
Parent bin: Amino acid metabolism > amino acid racemization
